Organism: Ostreococcus lucimarinus
Source: MapMan bin assignment (Mercator4 X4, Ensembl Plants 39)

Genes assigned to this bin (2):
- OSTLU_34104 (predicted protein)
- OSTLU_37953 (predicted protein)

MapMan bin: Protein biosynthesis > aminoacyl-tRNA synthetase activities > cysteine-tRNA ligase
Identifier: 17.2.5
Parent bin: Protein biosynthesis > aminoacyl-tRNA synthetase activities
